L-glutamate biosynthesis via GLT pathway in Cladophialophora bantiana CBS 173.52

Class: Amino-acid biosynthesis. Proteins placed by automatic annotation (unreviewed entries).

Sub-pathway: L-glutamate from 2-oxoglutarate and L-glutamine (NAD(+) route)
Step 1 of 1: glutamate synthase (NADH) (EC 1.4.1.14). Genes: Z519_11883 (A0A0D2HT18)
  2 L-glutamate + NAD(+) = L-glutamine + 2-oxoglutarate + NADH + H(+) [RHEA:13753]
